Glycerophospholipid metabolism in Actinomadura craniellae

Class: Membrane lipid metabolism. Proteins placed by automatic annotation (unreviewed entries).

Member: glycerol-3-phosphate dehydrogenase [NAD(P)(+)] (EC 1.1.1.94); glycerol-3-phosphate dehydrogenase (NAD(+)) (EC 1.1.1.8). Genes: gpsA (DPM19_25170, A0A365H041)
  sn-glycerol 3-phosphate + NAD(+) = dihydroxyacetone phosphate + NADH + H(+) [RHEA:11092]
  sn-glycerol 3-phosphate + NADP(+) = dihydroxyacetone phosphate + NADPH + H(+) [RHEA:11096]
